Protein export - Microbacter sp. GSS18
KEGG pathway mica03060
Organism: Microbacter sp. GSS18 (Prokaryotes > Bacteria > Bacteroidota > Microbacter)
Derived from the reference map by orthology, which does not show that the pathway is active here.
Class: Genetic Information Processing > Folding, sorting and degradation

Genes
secY (P0L94_10560): preprotein translocase subunit SecY [K03076]
secE (P0L94_18585): preprotein translocase subunit SecE [K03073]
secG (P0L94_05845): preprotein translocase subunit SecG [K03075]
secD (P0L94_05085): protein translocase subunit SecD [K03072]
secF (P0L94_05090): protein translocase subunit SecF [K03074]
P0L94_05080: preprotein translocase subunit YajC [K03210]
yidC (P0L94_14160): membrane protein insertase YidC [K03217]
secA (P0L94_08730): preprotein translocase subunit SecA [K03070; EC 7.4.2.8]
ffs (P0L94_01210): signal recognition particle sRNA small type [K01983]
ftsY (P0L94_03825): signal recognition particle-docking protein FtsY [K03110]
arsA (P0L94_16835): arsenical pump-driving ATPase [K01551; EC 7.3.2.7, 7.3.-.-]
tatA (P0L94_05495): Sec-independent protein translocase subunit TatA [K03116]
P0L94_02945: hypothetical protein [K03117]
tatC (P0L94_05490): twin-arginine translocase subunit TatC [K03118]
lepB (P0L94_03920): signal peptidase I [K03100; EC 3.4.21.89]
lepB (P0L94_10480): signal peptidase I [K03100; EC 3.4.21.89]
lspA (P0L94_06145): signal peptidase II [K03101; EC 3.4.23.36]
